# O-Antigen nucleotide sugar biosynthesis - Blastochloris tepida
KEGG pathway blag00541
Organism: Blastochloris tepida (Prokaryotes > Bacteria > Alphaproteobacteria > Blastochloris)
Derived from the reference map by orthology, which does not show that the pathway is active here.
Class: Metabolism > Glycan biosynthesis and metabolism

[dTDP-L-Rha biosynthesis, Glc-1P => dTDP-L-Rha (module M00793, complete in this genome)]
Step 1: D-Glucose 1-phosphate => dTDP-glucose. dTTP + D-Glucose 1-phosphate <=> Diphosphate + dTDP-glucose (R02328, EC 2.7.7.24). Catalysed by glucose-1-phosphate thymidylyltransferase: rmlA (BLTE_21320).
Step 2: dTDP-glucose => dTDP-4-oxo-6-deoxy-D-glucose. dTDP-glucose <=> dTDP-4-oxo-6-deoxy-D-glucose + H2O (R06513, EC 4.2.1.46). Catalysed by dTDP-glucose 4,6-dehydratase: rffG (BLTE_24730).
Step 3: dTDP-4-oxo-6-deoxy-D-glucose <=> dTDP-4-dehydro-beta-L-rhamnose (R06514, EC 5.1.3.13). Catalysed by dTDP-4-dehydrorhamnose 3,5-epimerase: rfbC (BLTE_13780).
Step 4: dTDP-4-dehydro-beta-L-rhamnose => dTDP-L-rhamnose. dTDP-L-rhamnose + NADP+ <=> dTDP-4-dehydro-beta-L-rhamnose + NADPH + H+ (R02777, EC 1.1.1.133). Catalysed by dTDP-4-dehydrorhamnose reductase: BLTE_13790.

[GDP-D-Rha biosynthesis, GDP-Man => GDP-D-Rha (module M01018, complete in this genome)]
Step 1: GDP-mannose => GDP-4-dehydro-6-deoxy-D-mannose. GDP-mannose <=> GDP-4-dehydro-6-deoxy-D-mannose + H2O (R00888, EC 4.2.1.47). Catalysed by GDPmannose 4,6-dehydratase: gmd_1 (BLTE_18260), gmd_2 (BLTE_25510).
Step 2: GDP-4-dehydro-6-deoxy-D-mannose => GDP-6-deoxy-D-mannose. GDP-6-deoxy-D-mannose + NAD+ <=> GDP-4-dehydro-6-deoxy-D-mannose + NADH + H+ (R03397, EC 1.1.1.281). Catalysed by GDP-4-dehydro-6-deoxy-D-mannose reductase: rmd (BLTE_16230). Alternatively: GDP-6-deoxy-D-mannose + NADP+ <=> GDP-4-dehydro-6-deoxy-D-mannose + NADPH + H+ (R03399, EC 1.1.1.281). Catalysed by GDP-4-dehydro-6-deoxy-D-mannose reductase: rmd.

[CMP-KDO biosynthesis, ribulose-5P => CMP-KDO (module M00063, partly present)]
Step 1: D-Ribulose 5-phosphate <=> D-Arabinose 5-phosphate. D-Arabinose 5-phosphate <=> D-Ribulose 5-phosphate (R01530, EC 5.3.1.13). Catalysed by arabinose-5-phosphate isomerase: BLTE_22600.
Step 2: D-Arabinose 5-phosphate => 3-Deoxy-D-manno-octulosonate 8-phosphate. 3-Deoxy-D-manno-octulosonate 8-phosphate + Orthophosphate <=> Phosphoenolpyruvate + D-Arabinose 5-phosphate + H2O (R03254, EC 2.5.1.55). Catalysed by 2-dehydro-3-deoxyphosphooctonate aldolase (KDO 8-P synthase): kdsA (BLTE_18750).
Step 3: 3-Deoxy-D-manno-octulosonate 8-phosphate => 3-Deoxy-D-manno-octulosonate. Reaction R03350. No gene is listed for this step.
Step 4: 3-Deoxy-D-manno-octulosonate => CMP-3-deoxy-D-manno-octulosonate. CTP + 3-Deoxy-D-manno-octulosonate <=> Diphosphate + CMP-3-deoxy-D-manno-octulosonate (R03351, EC 2.7.7.38). Catalysed by 3-deoxy-manno-octulosonate cytidylyltransferase (CMP-KDO synthetase): kdsB (BLTE_35430).

[UDP-GalNAcA biosynthesis, UDP-GlcNAc => UDP-GalNAcA (module M01036, partly present)]
Step 1: UDP-N-acetyl-alpha-D-glucosamine => UDP-N-acetyl-2-amino-2-deoxy-D-glucuronate. UDP-N-acetyl-alpha-D-glucosamine + 2 NAD+ + H2O <=> UDP-N-acetyl-2-amino-2-deoxy-D-glucuronate + 2 NADH + 2 H+ (R00421, EC 1.1.1.136). Catalysed by UDP-N-acetyl-D-glucosamine/UDP-N-acetyl-D-galactosamine dehydrogenase: capL (BLTE_27340).
Step 2: UDP-N-acetyl-2-amino-2-deoxy-D-glucuronate <=> UDP-N-acetyl-D-galactosaminuronic acid. Reaction R08706. No gene is listed for this step.
Step 3: From the substrate of step 1: UDP-N-acetyl-alpha-D-glucosamine => UDP-N-acetyl-D-galactosamine. Reaction R00418. No gene is listed for this step.
Step 4: UDP-N-acetyl-D-galactosamine => UDP-N-acetyl-D-galactosaminuronic acid. UDP-N-acetyl-D-galactosamine + 2 NAD+ + H2O <=> UDP-N-acetyl-D-galactosaminuronic acid + 2 NADH + 2 H+ (R06894, EC 1.1.1.-). Catalysed by UDP-N-acetyl-D-glucosamine/UDP-N-acetyl-D-galactosamine dehydrogenase: capL.

[Further reactions]
- UDP-N-acetyl-alpha-D-glucosamine => UDP-2-acetamido-2,6-dideoxy-beta-L-arabino-hexos-4-ulose. UDP-N-acetyl-alpha-D-glucosamine <=> UDP-2-acetamido-2,6-dideoxy-beta-L-arabino-hexos-4-ulose + H2O (R09697, EC 4.2.1.115). Catalysed by UDP-N-acetylglucosamine 4,6-dehydratase: BLTE_00520.
- UDP-glucose => UDP-glucuronate. UDP-glucose + H2O + 2 NAD+ <=> UDP-glucuronate + 2 NADH + 2 H+ (R00286, EC 1.1.1.22). Catalysed by UDPglucose 6-dehydrogenase: ugdH (BLTE_35140).
- UDP-2-acetamido-2-deoxy-alpha-D-ribo-hex-3-uluronate => UDP-2-acetamido-3-amino-2,3-dideoxy-alpha-D-glucuronate. UDP-2-acetamido-2-deoxy-alpha-D-ribo-hex-3-uluronate + L-Glutamate <=> UDP-2-acetamido-3-amino-2,3-dideoxy-alpha-D-glucuronate + 2-Oxoglutarate (R10141, EC 2.6.1.98). Catalysed by UDP-2-acetamido-2-deoxy-ribo-hexuluronate aminotransferase: BLTE_28760.
- GDP-4-dehydro-6-deoxy-D-mannose => GDP-L-fucose. GDP-L-fucose + NADP+ <=> GDP-4-dehydro-6-deoxy-D-mannose + NADPH + H+ (R05692, EC 1.1.1.271). Catalysed by GDP-L-fucose synthase: fcl_1 (BLTE_18270), fcl_2 (BLTE_25500).
- D-Mannose 1-phosphate <=> GDP-mannose. GTP + D-Mannose 1-phosphate <=> Diphosphate + GDP-mannose (R00885, EC 2.7.7.13). Catalysed by mannose-1-phosphate guanylyltransferase / mannose-6-phosphate isomerase: manC_1 (BLTE_18290), manC_2 (BLTE_22730).
- D-Glucose 1-phosphate <=> UDP-glucose. UTP + D-Glucose 1-phosphate <=> Diphosphate + UDP-glucose (R00289, EC 2.7.7.9). Catalysed by UTP--glucose-1-phosphate uridylyltransferase: exoN2 (BLTE_22570).
- N-Acetyl-alpha-D-glucosamine 1-phosphate => UDP-N-acetyl-alpha-D-glucosamine. UTP + N-Acetyl-alpha-D-glucosamine 1-phosphate <=> Diphosphate + UDP-N-acetyl-alpha-D-glucosamine (R00416, EC 2.7.7.23). Catalysed by bifunctional UDP-N-acetylglucosamine pyrophosphorylase / glucosamine-1-phosphate N-acetyltransferase: glmU (BLTE_09560).

[Modules complete in this genome]
- dTDP-L-Rha biosynthesis, Glc-1P => dTDP-L-Rha (M00793)
- GDP-L-Fuc biosynthesis, GDP-Man => GDP-L-Fuc (M01016)
- GDP-D-Rha biosynthesis, GDP-Man => GDP-D-Rha (M01018)
